MapMan bin: DNA damage response > homologous recombination repair (HR) > single-strand annealing (SSA) pathway > protein factor (RAD51D)
Species: Trifolium pratense
Database: MapMan bin assignment (PLAZA 5.0)
Identifier: 14.3.8.2
Parent bin: DNA damage response > homologous recombination repair (HR) > single-strand annealing (SSA) pathway

Genes assigned to this bin (1):
- TPR.G1052
